Photosynthesis > photophosphorylation > photosystem II > assembly > assembly factor (HCF136)
Lonicera japonica, MapMan bin assignment (PLAZA 5.0)

Identifier: 1.1.1.3.5
Parent bin: Photosynthesis > photophosphorylation > photosystem II > assembly

Genes assigned to this bin (1):
- Lj3A850G95
